Protein translocation > mitochondrion > outer mitochondrion membrane SAM insertion system
Elaeis guineensis, MapMan bin assignment (PLAZA 5.0)

Identifier: 23.2.2
Parent bin: Protein translocation > mitochondrion
Child terms with annotated genes: Protein translocation > mitochondrion > outer mitochondrion membrane SAM insertion system > component SAM/Tob55 (3); Protein translocation > mitochondrion > outer mitochondrion membrane SAM insertion system > component Metaxin (1)

Protein translocation > mitochondrion > outer mitochondrion membrane SAM insertion system > component SAM/Tob55 (3):
- p5.00_sc00003_p0207
- p5.00_sc00007_p0002
- p5.00_sc00519_p0007

Protein translocation > mitochondrion > outer mitochondrion membrane SAM insertion system > component Metaxin (1):
p5.00_sc00005_p0270
